Organism: Ancylobacter tetraedralis. Proteins placed by automatic annotation (unreviewed entries).

Sub-pathway: CoA from (R)-pantothenate
Step 1 of 5: pantothenate kinase (EC 2.7.1.33). Genes: coaA (FHS55_001186, A0A839Z6H7)
  (R)-pantothenate + ATP = (R)-4'-phosphopantothenate + ADP + H(+) [RHEA:16373]
Step 3 of 5: phosphopantothenoylcysteine decarboxylase (EC 4.1.1.36); phosphopantothenate--cysteine ligase (CTP) (EC 6.3.2.5). Genes: coaBC (FHS55_004135, A0A839ZFP4)
  N-[(R)-4-phosphopantothenoyl]-L-cysteine + H(+) = (R)-4'-phosphopantetheine + CO2 [RHEA:16793]
  (R)-4'-phosphopantothenate + L-cysteine + CTP = N-[(R)-4-phosphopantothenoyl]-L-cysteine + CMP + diphosphate + H(+) [RHEA:19397]
Step 4 of 5: pantetheine-phosphate adenylyltransferase (EC 2.7.7.3). Genes: coaD (FHS55_003624, A0A839ZE13)
  (R)-4'-phosphopantetheine + ATP + H(+) = 3'-dephospho-CoA + diphosphate [RHEA:19801]
Step 5 of 5: dephospho-CoA kinase (EC 2.7.1.24). Genes: coaE (FHS55_001171, A0A839Z7S5)
  3'-dephospho-CoA + ATP = ADP + CoA + H(+) [RHEA:18245]

Pathway: coenzyme A biosynthesis (cofactor biosynthesis) in Ancylobacter tetraedralis.
